# Myxococcaceae AR3651

Carbohydrate-active enzymes of this genome, by CAZy family (locus or protein name [GenBank protein]).
Taxonomy ID: 31
Lineage: cellular organisms; Bacteria; Pseudomonadati; Myxococcota; Myxococcia; Myxococcales; Cystobacterineae
Glycoside Hydrolases (GH) in 14 proteins; GlycosylTransferases (GT) in 22 proteins; Carbohydrate Esterases (CE) in 3 proteins; Carbohydrate-Binding Modules (CBM) in 4 proteins

GH3 (1): RQL82_15590 (NagZ) [WVH55492.1]
GH23 (4): RQL82_17150 [WVH55784.1]; RQL82_02400 (SlT) [WVH56412.1]; RQL82_04185 (YfhD) [WVH56727.1]; RQL82_04170 [WVH56724.1]
GH23+CBM50+CBM50+CBM50+CBM50+CBM50+CBM50+CBM50+CBM50 (1): RQL82_12940 (MltD) [WVH55010.1]
GH24 (1): RQL82_06845 [WVH57231.1]
GH25 (1): RQL82_17075 (YegX) [WVH55770.1]
GH103 (2): RQL82_05590 (MltB) [WVH56988.1]; RQL82_18085 [WVH55949.1]
GH108 (1): RQL82_12095 [WVH54851.1]
GHnc (2): RQL82_04635 (MltG) [WVH56811.1]; RQL82_05585 [WVH56987.1]
GT2 (8): RQL82_15490 [WVH55473.1]; RQL82_06385 (PgaC) [WVH57139.1]; RQL82_17770 [WVH55894.1]; RQL82_02820 (LpsC) [WVH56483.1]; RQL82_17765 [WVH55893.1]; RQL82_04845 (IcaA) [WVH56849.1]; RQL82_13520 (PgaC) [WVH55119.1]; RQL82_12010 [WVH54834.1]
GT4 (4): RQL82_15910 (LpsB) [WVH55554.1]; RQL82_02825 (LpsE) [WVH56484.1]; RQL82_15580 [WVH57763.1]; RQL82_17780 [WVH55896.1]
GT19 (1): RQL82_09440 (LpxB) [WVH54354.1]
GT20 (1): RQL82_14265 (OtsA) [WVH55253.1]
GT25 (1): RQL82_02835 [WVH56486.1]
GT28 (1): RQL82_00760 (MurG) [WVH56110.1]
GT30 (1): RQL82_00875 (KdtA) [WVH56132.1]
GT51 (3): RQL82_01510 (PonA) [WVH56249.1]; RQL82_05765 (MrcB) [WVH57021.1]; RQL82_13275 (MtgA) [WVH55074.1]
GT119 (2): RQL82_16845 (FtsW) [WVH55725.1]; RQL82_05595 (RodA) [WVH56989.1]
CE4 (1): RQL82_00680 (PuuE) [WVH56094.1]
CE4+GH153 (1): RQL82_13525 (PgaB) [WVH55120.1]
CE11 (1): RQL82_00790 (LpxC) [WVH56116.1]
CBM50 (3): RQL82_14180 (LysM) [WVH55236.1]; RQL82_05130 (NlpD) [WVH56903.1]; RQL82_17215 [WVH55791.1]